Organism: Heliomicrobium gestii. Proteins placed by automatic annotation (unreviewed entries).

Sub-pathway: AMP from ADP
Step 1 of 1: adenylate kinase (EC 2.7.4.3). Genes: adk (GTO89_03550, A0A845L943)
  AMP + ATP = 2 ADP [RHEA:12973]

Pathway: AMP biosynthesis via salvage pathway (purine metabolism) in Heliomicrobium gestii.
